A KEGG organism pathway
Organism: Rhodobacter xanthinilyticus (Prokaryotes > Bacteria > Alphaproteobacteria > Rhodobacter)
Genes are placed on KEGG's reference pathway by orthology. The organism may not use every step.

[Genes]
* LPB142_16255: putative colanic acid biosynthesis acetyltransferase [K03818; EC 2.3.1.-]
* LPB142_08030: serine O-acetyltransferase [K00640; EC 2.3.1.30]
* LPB142_08265: hypothetical protein [K13658; EC 2.4.1.251]
* LPB142_08275: hypothetical protein [K13665]

This pathway is Exopolysaccharide biosynthesis - Rhodobacter xanthinilyticus.
KEGG pathway rhp00543
Class: Metabolism > Glycan biosynthesis and metabolism

Extracellular polysaccharides or exopolysaccharides (EPS) are diverse macromolecules synthesized by microorganisms and secreted into the surrounding environment. Major parts of biofilms for bacterial communities are formed by exopolysaccharides, such as colonic acid, alginate, Psl polysaccharide, poly-N-acetyl-glucosamine and vibrio polysaccharide. Other examples of EPSs include amylovoran and stewartan in plant-pathogenic bacteria, as well as industrially used xanthan.
